# Cell cycle organisation > germline development > male germ cell division > regulatory factor (DUO3)

Organism: Petunia axillaris
Source: MapMan bin assignment (PLAZA 5.0)

Genes assigned to this bin (1):
- Peaxi162Scf00643g00544

Identifier: 13.7.1.3
Parent bin: Cell cycle organisation > germline development > male germ cell division
